Pyridoxal 5'-phosphate biosynthesis in Frankia alni ACN14a

Class: Cofactor biosynthesis. Proteins placed by automatic annotation (unreviewed entries).

Member: pyridoxal 5'-phosphate synthase (glutamine hydrolyzing) (EC 4.3.3.6). Genes: pdx1 (FRAAL2136, Q0RNV1)
  aldehydo-D-ribose 5-phosphate + D-glyceraldehyde 3-phosphate + L-glutamine = pyridoxal 5'-phosphate + L-glutamate + phosphate + 3 H2O + H(+) [RHEA:31507]
